# Toluene degradation - Massilia sp. WG5
KEGG pathway masw00623
Organism: Massilia sp. WG5 (Prokaryotes > Bacteria > Betaproteobacteria > Massilia)
Genes are placed on KEGG's reference pathway by orthology. The organism may not use every step.
Class: Metabolism > Xenobiotics biodegradation and metabolism

Reactions:
Toluene => Benzyl alcohol. Benzyl alcohol + 2 Oxidized ferredoxin + H2O <=> Toluene + Oxygen + 2 Reduced ferredoxin + 2 H+ (R02550, EC 1.14.15.26, 1.14.13.-). Catalysed by toluene monooxygenase electron transfer component: AM586_27385, AM586_27565.
Toluene => o-Cresol. Toluene + Oxygen + NADH + H+ <=> o-Cresol + NAD+ + H2O (R03560, EC 1.14.13.243). Catalysed by phenol/toluene 2-monooxygenase (NADH) P3/A3: AM586_18620; phenol/toluene 2-monooxygenase (NADH) P1/A1: AM586_18610; phenol/toluene 2-monooxygenase (NADH) P2/A2: AM586_18615; phenol/toluene 2-monooxygenase (NADH) P4/A4: AM586_18625; phenol/toluene 2-monooxygenase (NADH) P5/A5: AM586_18630.
o-Cresol => 2,3-Dihydroxytoluene. o-Cresol + Oxygen + NADH + H+ <=> 2,3-Dihydroxytoluene + NAD+ + H2O (R03608, EC 1.14.13.243). Catalysed by phenol/toluene 2-monooxygenase (NADH) P3/A3: AM586_18620; phenol/toluene 2-monooxygenase (NADH) P1/A1: AM586_18610; phenol/toluene 2-monooxygenase (NADH) P2/A2: AM586_18615; phenol/toluene 2-monooxygenase (NADH) P4/A4: AM586_18625; phenol/toluene 2-monooxygenase (NADH) P5/A5: AM586_18630.
Toluene => 3-Cresol. Toluene + Oxygen + NADPH + H+ <=> 3-Cresol + NADP+ + H2O (R03562, EC 1.14.13.-). Catalysed by toluene monooxygenase electron transfer component: AM586_27385, AM586_27565.
Toluene => 4-Cresol. Toluene + NADH + H+ + Oxygen <=> 4-Cresol + NAD+ + H2O (R05666, EC 1.14.13.236). Catalysed by toluene monooxygenase electron transfer component: AM586_27385, AM586_27565.
4-Cresol => 4-Hydroxybenzaldehyde. 4-Cresol + 4 Oxidized azurin + H2O <=> 4-Hydroxybenzaldehyde + 4 Reduced azurin + 4 H+ (R02675, EC 1.17.9.1). Catalysed by 4-cresol dehydrogenase (hydroxylating) flavoprotein subunit: AM586_01835.
4-Methylcatechol => 3-Methyl-cis,cis-hexadienedioate. 4-Methylcatechol + Oxygen <=> 3-Methyl-cis,cis-hexadienedioate (R05299, EC 1.13.11.1). Catalysed by catechol 1,2-dioxygenase: AM586_16550.
3-Methyl-cis,cis-hexadienedioate => 4-Methylmuconolactone. 4-Methylmuconolactone <=> 3-Methyl-cis,cis-hexadienedioate (R05300, EC 5.5.1.1). Catalysed by muconate cycloisomerase: AM586_16540.
3-Methyl-cis,cis-hexadienedioate <=> 3-Methylmuconolactone (R09229, EC 5.5.1.1). Catalysed by muconate cycloisomerase: AM586_16540.
3-Chloro-2-methyldienelactone => 3-Chloro-2-methylmaleylacetate. 3-Chloro-2-methyldienelactone + H2O <=> 3-Chloro-2-methylmaleylacetate (R09220, EC 3.1.1.45). Catalysed by carboxymethylenebutenolidase: AM586_05660, AM586_05235.
2-Chloro-5-methyl-cis-dienelactone => 2-Chloro-5-methylmaleylacetate. 2-Chloro-5-methyl-cis-dienelactone + H2O <=> 2-Chloro-5-methylmaleylacetate (R09222, EC 3.1.1.45). Catalysed by carboxymethylenebutenolidase: AM586_05660, AM586_05235.
2,4-Dimethylphenol => 4-Hydroxy-3-methylbenzaldehyde. 2,4-Dimethylphenol + 4 Oxidized azurin + H2O <=> 4-Hydroxy-3-methylbenzaldehyde + 4 Reduced azurin + 4 H+ (R11194, EC 1.17.9.1). Catalysed by 4-cresol dehydrogenase (hydroxylating) flavoprotein subunit: AM586_01835.
